Organism: Homo sapiens

Components:
1. ELFN1 (Protein ELFN1, UniProt P0C7U0)
2. ELFN2 (Protein phosphatase 1 regulatory subunit 29, UniProt Q5R3F8)
3. TBC1D1 (TBC1 domain family member 1, UniProt Q86TI0)

hu.MAP: huMAP3_00216.1
Evidence: machine learning method evidence used in automatic assertion (ECO:0008004)

Complex: Predicted complex ELFN1-ELFN2-TBC1D1
Complex Portal accession: CPX-25422